A KEGG organism pathway
Organism: Aquihabitans sp. G128 (Prokaryotes > Bacteria > Actinomycetota > Aquihabitans)
The steps and any description are KEGG's general ones. This genome's genes are matched to them by orthology.

[Interactions and regulation (reference wiring, genes placed by orthology)]
- KSP35_00410 [MMAB] activates Cob(II)alamin by binding.
- Cobamide coenzyme activates scpA.
- Cobamide coenzyme binds meaB.
- meaB binds scpA.

[Genes]
- KSP35_00410: cob(I)yrinic acid a,c-diamide adenosyltransferase [K00798; EC 2.5.1.17]
- meaB (KSP35_00710): methylmalonyl Co-A mutase-associated GTPase MeaB [K07588; EC 3.6.5.-]
- meaB (KSP35_10340): methylmalonyl Co-A mutase-associated GTPase MeaB [K07588; EC 3.6.5.-]
- scpA (KSP35_00720): methylmalonyl-CoA mutase [K01847; EC 5.4.99.2]
- metH (KSP35_00405): methionine synthase [K00548; EC 2.1.1.13]

This pathway is Cobalamin transport and metabolism - Aquihabitans sp. G128.
KEGG pathway aqz04980
Class: Organismal Systems > Digestive system
